S-adenosyl-L-methionine biosynthesis in Allostreptomyces psammosilenae

Class: Amino-acid biosynthesis. Proteins placed by automatic annotation (unreviewed entries).

Sub-pathway: S-adenosyl-L-methionine from L-methionine
Step 1 of 1: methionine adenosyltransferase (EC 2.5.1.6). Genes: metK (FHU37_001901, A0A853A3A3)
  L-methionine + ATP + H2O = S-adenosyl-L-methionine + phosphate + diphosphate [RHEA:21080]
